EMBL GEMs Moheibacter sediminis CGMCC 1 12708: Glycolysis
Organism: Moheibacter sediminis CGMCC 1 12708
3 reactions and 1 gene.
The model file names no subsystems; reactions are grouped by the subsystem or pathway that their identifiers have in BiGG, VMH, KEGG or MetaCyc, so a group may be only a fragment of its pathway.

- ATP + 2 H+ + 2-Dehydro-D-gluconate -> ADP + 6-Phospho-2-dehydro-D-gluconate in the cytosol. Dehydrogluconokinase (EC 2.7.1.13), no gene assigned.
- NADPH + 6-Phospho-2-dehydro-D-gluconate <-> 6-Phospho-D-gluconate + 2 H+ + NADP+ in the cytosol. Phosphogluconate 2 dehydrogenase (EC 1.1.1.43), encoded by WP_084016493.1.
- FAD [cytosol] + D-Gluconate [periplasm] <-> FADH2 [cytosol] + 2-Dehydro-D-gluconate [periplasm]. GADktpp (EC 1.1.99.3), no gene assigned.